Pathway: Novobiocin biosynthesis - Micromonospora robiginosa
KEGG pathway mfeu00401
Organism: Micromonospora robiginosa (Prokaryotes > Bacteria > Actinomycetota > Micromonospora)
The steps and any description are KEGG's general ones. This genome's genes are matched to them by orthology.
Class: Metabolism > Biosynthesis of other secondary metabolites

Reactions
L-Tyrosine <=> 3-(4-Hydroxyphenyl)pyruvate. L-Tyrosine + 2-Oxoglutarate <=> 3-(4-Hydroxyphenyl)pyruvate + L-Glutamate (R00734, EC 2.6.1.9). Catalysed by histidinol-phosphate aminotransferase: cobC (H1D33_00495), hisC (H1D33_05105), H1D33_24615, H1D33_27870.
Prephenate => 3-(4-Hydroxyphenyl)pyruvate. Prephenate + NAD+ <=> 3-(4-Hydroxyphenyl)pyruvate + CO2 + NADH + H+ (R01728, EC 1.3.1.12). Catalysed by prephenate dehydrogenase: H1D33_02060.
